EMBL GEMs Aquiflexum balticum DSM 16537: Transport
Organism: Aquiflexum balticum DSM 16537
49 reactions and 29 genes.
The model file names no subsystems; reactions are grouped by the subsystem or pathway that their identifiers have in BiGG, VMH, KEGG or MetaCyc, so a group may be only a fragment of its pathway.

- H+ [extracellular space] + 2-Phosphoglycolate [extracellular space] <-> 2-Phosphoglycolate [cytosol] + H+ [cytosol]. 2 Phosphoglycolate transport inout via proton symport, no gene assigned.
- L-Arabinose [extracellular space] + H+ [extracellular space] <-> L-Arabinose [cytosol] + H+ [cytosol]. L-arabinose transport via proton symport, encoded by WP_084123056.1.
- L-Aspartate [extracellular space] + H+ [extracellular space] <-> L-Aspartate [cytosol] + H+ [cytosol]. L aspartate reversible transport via proton symport, encoded by WP_084119633.1.
- R R 2 3 Butanediol [cytosol] <-> R R 2 3 Butanediol [extracellular space]. R R  butanediol transport, no gene assigned.
- ATP [cytosol] + Calcium [cytosol] + H2O [cytosol] -> ADP [cytosol] + H+ [cytosol] + Phosphate [cytosol] + Calcium [extracellular space]. Calcium efflux  via ABC system (EC 3.6.3, 3.6.3.8), encoded by WP_084121072.1.
- ATP [cytosol] + Cadmium [cytosol] + H2O [cytosol] -> ADP [cytosol] + H+ [cytosol] + Phosphate [cytosol] + Cadmium [extracellular space]. Cadmium transport out via ABC system (EC 3.6.3.46), encoded by WP_084123561.1.
- Citrate [extracellular space] + H+ [extracellular space] + Nickel [extracellular space] -> Citrate [cytosol] + H+ [cytosol] + Nickel [cytosol]. Citrate transport in via Ni complex, no gene assigned.
- Co2+ [cytosol] <-> Co2+ [extracellular space]. Cobalt (Co+2) transport via diffusion (extracellular to cytoplasm), encoded by WP_084121141.1.
- ATP [cytosol] + Cu2+ [cytosol] + H2O [cytosol] -> ADP [cytosol] + H+ [cytosol] + Phosphate [cytosol] + Cu2+ [extracellular space]. Copper export via ATPase (EC 3.6.3.4), encoded by WP_084118746.1 or WP_084121517.1 or WP_084121537.1.
- Cytidine [extracellular space] + H+ [extracellular space] -> Cytidine [cytosol] + H+ [cytosol]. Cytidine transport in via proton symport, encoded by WP_084122310.1.
- H+ [extracellular space] + Diacetyl [cytosol] -> H+ [cytosol] + Diacetyl [extracellular space]. Diacetyl transport out via proton antiport, no gene assigned.
- D-Alanine [extracellular space] + H+ [extracellular space] <-> D-Alanine [cytosol] + H+ [cytosol]. D-alanine transport via proton symport, encoded by WP_084122504.1.
- H+ [extracellular space] + D-Serine [extracellular space] <-> H+ [cytosol] + D-Serine [cytosol]. D-serine transport via proton symport, encoded by WP_084122504.1.
- ATP [cytosol] + H2O [cytosol] + Fe2+ [extracellular space] -> ADP [cytosol] + Fe2+ [cytosol] + H+ [cytosol] + Phosphate [cytosol]. Iron (II) transport via ABC system, encoded by WP_084118786.1 or WP_084119051.1.
- ATP [cytosol] + H2O [cytosol] + 2 Citrate [extracellular space] + Fe3+ [extracellular space] -> ADP [cytosol] + 2 Citrate [cytosol] + Fe3+ [cytosol] + H+ [cytosol] + Phosphate [cytosol]. Iron  III  dicitrate transport via ABC system, encoded by WP_084123386.1.
- D-Fructose [periplasm] + H+ [periplasm] -> D-Fructose [cytosol] + H+ [cytosol]. D-fructose transport in via proton symport (periplasm), encoded by WP_084119736.1.
- D-Galactose [extracellular space] + H+ [extracellular space] -> D-Galactose [cytosol] + H+ [cytosol]. D galactose transport in via proton symport, encoded by WP_084123056.1.
- Phosphoenolpyruvate [cytosol] + Galactitol [extracellular space] -> Galactitol 1-phosphate [cytosol] + Pyruvate [cytosol]. Galactitol transport via PEP:Pyr PTS, no gene assigned.
- H+ [extracellular space] + D Gluconate [extracellular space] -> H+ [cytosol] + D Gluconate [cytosol]. D gluconate transport via proton symport, encoded by WP_084119183.1.
- D-Gluconate [extracellular space] + H+ [extracellular space] <-> D-Gluconate [cytosol] + H+ [cytosol]. D-gluconate transport via proton symport, reversible, encoded by WP_084119183.1.
- ATP [cytosol] + H2O [cytosol] + Beta-1,3/1,4-glucan (Barley, n=6, Glc beta1->3,4 Glc) [extracellular space] -> ADP [cytosol] + H+ [cytosol] + Phosphate [cytosol] + Beta-1,3/1,4-glucan (Barley, n=6, Glc beta1->3,4 Glc) [cytosol]. Glucan transport via ATP transporter, no gene assigned.
- ATP [cytosol] + H2O [cytosol] + Beta-1,3/1,4-glucan (Barley, n=4, Glc beta1->3,4 Glc) [extracellular space] -> ADP [cytosol] + H+ [cytosol] + Phosphate [cytosol] + Beta-1,3/1,4-glucan (Barley, n=4, Glc beta1->3,4 Glc) [cytosol]. Glucan transport via ATP transporter, no gene assigned.
- L-Glutamate [extracellular space] + H+ [extracellular space] <-> L-Glutamate [cytosol] + H+ [cytosol]. L glutamate transport via proton symport  reversible, encoded by WP_084119633.1.
- L-Glutamate [extracellular space] + Sodium [extracellular space] -> L-Glutamate [cytosol] + Sodium [cytosol]. Na+/glutamate symport, encoded by WP_084119633.1.
- Glycine betaine [extracellular space] + H+ [extracellular space] <-> Glycine betaine [cytosol] + H+ [cytosol]. Glycine betaine transport via proton symport, reversible, encoded by WP_084122187.1.
- Glycerol [extracellular space] -> Glycerol [cytosol]. Glycerol transport via uniport (facilitated diffusion), encoded by WP_084119883.1.
- H+ [periplasm] + Hexadecanoate (n-C16:0) [periplasm] -> H+ [cytosol] + Hexadecanoate (n-C16:0) [cytosol]. Hexadecanoate transport via proton symport, encoded by WP_084118755.1.
- ATP [cytosol] + H2O [cytosol] + Hexanesulfonate [extracellular space] -> ADP [cytosol] + H+ [cytosol] + Phosphate [cytosol] + Hexanesulfonate [cytosol]. Hexanesulfonate transport via ABC system, no gene assigned.
- H+ [extracellular space] + L-Histidine [extracellular space] <-> H+ [cytosol] + L-Histidine [cytosol]. L histidine reversible transport via proton symport, encoded by WP_084119006.1.
- H+ [extracellular space] + 4-Hydroxyphenylacetate [extracellular space] <-> H+ [cytosol] + 4-Hydroxyphenylacetate [cytosol]. Ydroxyphenylacetate transport in via proton symporter, no gene assigned.
- H+ [extracellular space] + Myo-Inositol [extracellular space] <-> H+ [cytosol] + Myo-Inositol [cytosol]. Inositol transport in via proton symport, encoded by WP_084123297.1.
- Potassium [extracellular space] -> Potassium [cytosol]. Potassium transport via uniport (facilitated diffusion), encoded by WP_084119257.1.
- L-Lactate [cytosol] + Sodium [cytosol] + 2 H+ [extracellular space] + L-Malate [extracellular space] -> 2 H+ [cytosol] + L-Malate [cytosol] + L-Lactate [extracellular space] + Sodium [extracellular space]. Malate HNa lactate antiporter, encoded by WP_084120628.1.
- ATP [cytosol] + H2O [cytosol] + Maltoheptaose [extracellular space] -> ADP [cytosol] + H+ [cytosol] + Maltoheptaose [cytosol] + Phosphate [cytosol]. MALTHPabc, no gene assigned.
- H+ [extracellular space] + D-Mannose 1-phosphate [extracellular space] <-> H+ [cytosol] + D-Mannose 1-phosphate [cytosol]. MAN1P transport inout via proton symport, no gene assigned.
- Magnesium [extracellular space] -> Magnesium [cytosol]. Magnesium transport in/out via permease (no H+), encoded by WP_084121141.1 or WP_084122885.1.
- H+ [extracellular space] + Mn2+ [extracellular space] -> H+ [cytosol] + Mn2+ [cytosol]. Manganese transport in via proton symport, encoded by WP_084121885.1.
- H+ [periplasm] + Ammonium [periplasm] -> H+ [cytosol] + Ammonium [cytosol]. Ammonia ireversible transport (periplasm), encoded by WP_084118863.1 or WP_084120263.1.
- Nitrate [cytosol] + H+ [extracellular space] -> H+ [cytosol] + Nitrate [extracellular space]. Nitrate transport in via proton symport, no gene assigned.
- H+ [periplasm] + Undecaprenyl diphosphate galactose-rhamnose-mannose-abequose-acetyl [cytosol] -> H+ [cytosol] + Undecaprenyl diphosphate galactose-rhamnose-mannose-abequose-acetyl [periplasm]. O-antigen unit (O5) translocase, no gene assigned.
- Undecaprenyl diphosphate galactose-rhamnose-mannose-abequose-acetyl [periplasm] -> Undecaprenyl diphosphate galactose-rhamnose-mannose-abequose-acetyl [extracellular space]. O-antigen unit (O5) translocase, no gene assigned.
- Phthiocerol dimycocerosate A (Mtb) [cytosol] -> Phthiocerol dimycocerosate A (Mtb) [extracellular space]. Pdima translocase, no gene assigned.
- 3 Sodium [extracellular space] + Phosphate [extracellular space] -> 3 Sodium [cytosol] + Phosphate [cytosol]. Phosphate transport in/out via three Na+ symporter, encoded by WP_084119416.1 or WP_084123528.1.
- H+ [extracellular space] + Sulfate [extracellular space] -> H+ [cytosol] + Sulfate [cytosol]. Sulfate transport in via proton symport, encoded by WP_084121102.1.
- ATP [cytosol] + H2O [cytosol] + Spermidine [extracellular space] -> ADP [cytosol] + H+ [cytosol] + Phosphate [cytosol] + Spermidine [cytosol]. Spermidine transport via ABC system (EC 3.6.3.31), no gene assigned.
- Sulfur [extracellular space] <-> Sulfur [cytosol]. Sulfur diffusion, spontaneous (no gene).
- H+ [extracellular space] + Thymidine [extracellular space] -> H+ [cytosol] + Thymidine [cytosol]. Thymidine transport in via proton symport, encoded by WP_084122310.1.
- ATP [cytosol] + H2O [cytosol] + Xylan (4 backbone units, 1 glcur side chain) [extracellular space] -> ADP [cytosol] + H+ [cytosol] + Phosphate [cytosol] + Xylan (4 backbone units, 1 glcur side chain) [cytosol]. Oligo-xylan ABC transport, no gene assigned.
- H+ [extracellular space] + D-Xylose [extracellular space] -> H+ [cytosol] + D-Xylose [cytosol]. D-xylose transport in via proton symport, encoded by WP_084119736.1 or WP_084123056.1.